Organism: Sequoiadendron giganteum
Source: MapMan bin assignment (PLAZA 5.0)

Genes assigned to this bin (1):
- SEGI_38743

MapMan bin: Lipid metabolism > glycerolipid biosynthesis > cardiolipin > cardiolipin deacylase
Identifier: 5.2.8.2
Parent bin: Lipid metabolism > glycerolipid biosynthesis > cardiolipin
